KDO(2)-lipid A biosynthesis in Paraburkholderia bryophila

Class: Glycolipid biosynthesis. Proteins placed by automatic annotation (unreviewed entries).

Other members. Genes: acpP (GGD40_003622, A0A329CVQ6)
